Organism: Arabis alpina
Source: PlantRegMap
Method: promoter scan with the factor's binding motif, no further support

Genes with the motif in their promoter (213):
AALP_AA1G050800, AALP_AA1G058800, AALP_AA1G066000, AALP_AA1G066100, AALP_AA1G066800, AALP_AA1G069300, AALP_AA1G123000, AALP_AA1G182000, AALP_AA1G217300, AALP_AA1G225700, AALP_AA1G258700, AALP_AA1G258800, AALP_AA1G262600, AALP_AA1G279100, AALP_AA1G293600, AALP_AA1G309400, AALP_AA1G317300, AALP_AA1G320400, AALP_AA1G324500, AALP_AA1G342300, AALP_AA2G008700, AALP_AA2G009800, AALP_AA2G016800, AALP_AA2G031700, AALP_AA2G031800,
AALP_AA2G074700, AALP_AA2G083700, AALP_AA2G096400, AALP_AA2G104700, AALP_AA2G109400, AALP_AA2G132700, AALP_AA2G136800, AALP_AA2G156300, AALP_AA2G158500, AALP_AA2G164100, AALP_AA2G169000, AALP_AA2G201100, AALP_AA2G202700, AALP_AA2G260800, AALP_AA3G019700, AALP_AA3G039500, AALP_AA3G045000, AALP_AA3G048500, AALP_AA3G049700, AALP_AA3G074800, AALP_AA3G115000, AALP_AA3G118300, AALP_AA3G121100, AALP_AA3G128700, AALP_AA3G136200,
AALP_AA3G140900, AALP_AA3G146200, AALP_AA3G174600, AALP_AA3G197100, AALP_AA3G197500, AALP_AA3G211000, AALP_AA3G212400, AALP_AA3G220400, AALP_AA3G267500, AALP_AA3G273500, AALP_AA3G331900, AALP_AA4G005500, AALP_AA4G006400, AALP_AA4G027300, AALP_AA4G064500, AALP_AA4G072800, AALP_AA4G094100, AALP_AA4G100700, AALP_AA4G105200, AALP_AA4G115200, AALP_AA4G124000, AALP_AA4G125400, AALP_AA4G162400, AALP_AA4G186300, AALP_AA4G197900,
AALP_AA4G206300, AALP_AA4G209000, AALP_AA4G212600, AALP_AA4G227200, AALP_AA4G227900, AALP_AA4G229500, AALP_AA4G251700, AALP_AA4G258700, AALP_AA4G259700, AALP_AA5G005000, AALP_AA5G005500, AALP_AA5G009900, AALP_AA5G022600, AALP_AA5G024500, AALP_AA5G059500, AALP_AA5G059600, AALP_AA5G067300, AALP_AA5G069700, AALP_AA5G075200, AALP_AA5G076400, AALP_AA5G089100, AALP_AA5G115100, AALP_AA5G136200, AALP_AA5G143800, AALP_AA5G152700,
AALP_AA5G157600, AALP_AA5G196800, AALP_AA5G197600, AALP_AA5G207300, AALP_AA5G223400, AALP_AA5G236000, AALP_AA5G237600, AALP_AA5G257300, AALP_AA5G261700, AALP_AA5G271500, AALP_AA5G288700, AALP_AA6G005600, AALP_AA6G026100, AALP_AA6G031000, AALP_AA6G042000, AALP_AA6G042100, AALP_AA6G045700, AALP_AA6G067000, AALP_AA6G082500, AALP_AA6G101100, AALP_AA6G116300, AALP_AA6G123000, AALP_AA6G135400, AALP_AA6G170600, AALP_AA6G206200,
AALP_AA6G225000, AALP_AA6G234700, AALP_AA6G246800, AALP_AA6G247700, AALP_AA6G256400, AALP_AA6G260100, AALP_AA6G265500, AALP_AA6G298500, AALP_AA6G318500, AALP_AA6G343600, AALP_AA6G348400, AALP_AA7G007800, AALP_AA7G009800, AALP_AA7G016000, AALP_AA7G042100, AALP_AA7G044800, AALP_AA7G057800, AALP_AA7G067900, AALP_AA7G080400, AALP_AA7G108500, AALP_AA7G109000, AALP_AA7G116600, AALP_AA7G129400, AALP_AA7G146100, AALP_AA7G173900,
AALP_AA7G178800, AALP_AA7G190300, AALP_AA7G212100, AALP_AA7G214000, AALP_AA7G252100, AALP_AA7G278200, AALP_AA7G278300, AALP_AA7G278400, AALP_AA8G017500, AALP_AA8G019400, AALP_AA8G029800, AALP_AA8G030200, AALP_AA8G086100, AALP_AA8G095500, AALP_AA8G126800, AALP_AA8G137100, AALP_AA8G175800, AALP_AA8G177400, AALP_AA8G192700, AALP_AA8G205200, AALP_AA8G212200, AALP_AA8G226600, AALP_AA8G279500, AALP_AA8G282000, AALP_AA8G289700,
AALP_AA8G308600, AALP_AA8G345900, AALP_AA8G346300, AALP_AA8G356800, AALP_AA8G364700, AALP_AA8G369400, AALP_AA8G392700, AALP_AA8G402700, AALP_AA8G437600, AALP_AA8G446700, AALP_AA8G472300, AALP_AA8G475500, AALP_AA8G479000, AALP_AA8G490600, AALP_AA8G512800, AALP_AA8G514800, AALP_AAs40338U000100, AALP_AAs40874U000300, AALP_AAs40938U000100, AALP_AAs41246U000300, AALP_AAs45893U000100, AALP_AAs46104U000100, AALP_AAs48803U000200, AALP_AAs50606U000100, AALP_AAs55560U000600,
AALP_AAs58919U000200, AALP_AAs59235U000200, AALP_AAs59600U000300, AALP_AAs60910U000600, AALP_AAs62041U000200, AALP_AAs63087U000100, AALP_AAs66044U000100, AALP_AAs66747U002000, AALP_AAs66769U000100, AALP_AAs66884U000100, AALP_AAs67722U000100, AALP_AAs75074U000100, MLO

Regulon: AALP_AA2G122800 targets
